Pathway: Pentose and glucuronate interconversions - Streptomyces cyaneogriseus
KEGG pathway scw00040
Organism: Streptomyces cyaneogriseus (Prokaryotes > Bacteria > Actinomycetota > Streptomyces)
Projected from a reference pathway through KEGG orthologs, so not all of it need apply to this organism.
Class: Metabolism > Carbohydrate metabolism

Reactions
UDP-glucose <=> UDP-glucuronate. UDP-glucose + H2O + 2 NAD+ <=> UDP-glucuronate + 2 NADH + 2 H+ (R00286, EC 1.1.1.22). Catalysed by UDPglucose 6-dehydrogenase: TU94_13355.
D-Xylulose <=> D-Xylulose 5-phosphate. ATP + D-Xylulose <=> ADP + D-Xylulose 5-phosphate (R01639, EC 2.7.1.17). Catalysed by xylulokinase: TU94_04635, TU94_10625.
Pectin => Pectate. Pectin + n H2O <=> n Methanol + Pectate (R02362, EC 3.1.1.11). Catalysed by pectinesterase: TU94_07990, TU94_17770, TU94_08010.
D-Glucose 1-phosphate => UDP-glucose. UTP + D-Glucose 1-phosphate <=> Diphosphate + UDP-glucose (R00289, EC 2.7.7.9). Catalysed by UTP--glucose-1-phosphate uridylyltransferase: TU94_13970.
L-Xylulose <=> L-Xylulose 1-phosphate. ATP + L-Xylulose <=> ADP + L-Xylulose 1-phosphate (R01902, EC 2.7.1.5). Catalysed by rhamnulokinase: TU94_31085.
L-Xylulose <=> L-Lyxose (R01906, EC 5.3.1.-). Catalysed by L-rhamnose isomerase / sugar isomerase: TU94_31095.
D-Xylose <=> D-Xylulose (R01432, EC 5.3.1.5). Catalysed by xylose isomerase: TU94_04630.
Xylitol => D-Xylose. Xylitol + Oxygen <=> D-Xylose + Hydrogen peroxide (R07152, EC 1.1.3.41). Catalysed by alditol oxidase: TU94_26360.
Pectate => 4-(4-Deoxy-alpha-D-gluc-4-enuronosyl)-D-galacturonate. Pectate <=> 4-(4-Deoxy-alpha-D-gluc-4-enuronosyl)-D-galacturonate + Pectate (R02361, EC 4.2.2.2). Catalysed by pectate lyase: TU94_07995, TU94_08030, TU94_29935; pectate lyase: TU94_04220.
D-Ribulose 5-phosphate <=> D-Xylulose 5-phosphate (R01529, EC 5.1.3.1). Catalysed by ribulose-phosphate 3-epimerase: TU94_06035.
D-Ribulose 1-phosphate <=> Glycerone phosphate + Glycolaldehyde (R12696, EC 4.1.2.17). Catalysed by L-fuculose-phosphate aldolase: TU94_07820.
